Clusters of the STRING functional association network
Organism: Rosa chinensis

Enoyl-(Acyl carrier protein) reductase, and Citric acid cycle (TCA cycle): A0A2P6PF13, A0A2P6PF31, A0A2P6Q5P2, A0A2P6QKH3, A0A2P6RW09
Ascorbate and aldarate metabolism, and Inositol phosphate metabolic process: A0A2P6P264, A0A2P6P287, A0A2P6P342, A0A2P6P4G6, A0A2P6PA67, A0A2P6PBF8, A0A2P6PFX0, A0A2P6PII1, A0A2P6PJE0, A0A2P6PJG1, A0A2P6PJG2, A0A2P6PJX0, A0A2P6PKZ5, A0A2P6PL06, A0A2P6PL10, A0A2P6PPI9, A0A2P6PV17, A0A2P6PXC5, A0A2P6PXU2, A0A2P6PYS8, A0A2P6PZY6, A0A2P6Q248, A0A2P6Q671, A0A2P6Q752, A0A2P6Q766, A0A2P6Q937, A0A2P6QB53, A0A2P6QCS3, A0A2P6QF12, A0A2P6QHZ5, A0A2P6QJX7, A0A2P6QNT9, A0A2P6QPY3, A0A2P6R5Y3, A0A2P6RAK2, A0A2P6RBL8, A0A2P6RCN9, A0A2P6RCQ3, A0A2P6RGQ0, A0A2P6RHV0, A0A2P6RK10, A0A2P6RLS3, A0A2P6RLV0, A0A2P6RQY4, A0A2P6RSK9, A0A2P6RSL3, A0A2P6RSL7, A0A2P6RTF5, A0A2P6S0A5, A0A2P6S0C1, A0A2P6S0G9, A0A2P6S4T5, A0A2P6S5K9, A0A2P6SGM9, A0A2P6SIU4, A0A2P6SIV7, A0A2P6SLE6, A0A2P6SMX2, A0A2P6SPX5
Ascorbate and aldarate metabolism, and Inositol phosphate metabolic process: A0A2P6P264, A0A2P6P287, A0A2P6P342, A0A2P6P4G6, A0A2P6PA67, A0A2P6PFX0, A0A2P6PII1, A0A2P6PJE0, A0A2P6PJG1, A0A2P6PJG2, A0A2P6PJX0, A0A2P6PKZ5, A0A2P6PL06, A0A2P6PL10, A0A2P6PPI9, A0A2P6PXC5, A0A2P6PXU2, A0A2P6PYS8, A0A2P6PZY6, A0A2P6Q248, A0A2P6Q671, A0A2P6Q752, A0A2P6Q766, A0A2P6Q937, A0A2P6QB53, A0A2P6QCS3, A0A2P6QF12, A0A2P6QHZ5, A0A2P6QJX7, A0A2P6QNT9, A0A2P6QPY3, A0A2P6R5Y3, A0A2P6RAK2, A0A2P6RBL8, A0A2P6RCN9, A0A2P6RCQ3, A0A2P6RGQ0, A0A2P6RHV0, A0A2P6RK10, A0A2P6RLS3, A0A2P6RLV0, A0A2P6RQY4, A0A2P6RSK9, A0A2P6RSL3, A0A2P6RSL7, A0A2P6RTF5, A0A2P6S4T5, A0A2P6S5K9, A0A2P6SGM9, A0A2P6SIU4, A0A2P6SIV7, A0A2P6SLE6, A0A2P6SPX5
Ascorbate and aldarate metabolism, and Inositol trisphosphate kinase activity: A0A2P6P342, A0A2P6P4G6, A0A2P6PA67, A0A2P6PFX0, A0A2P6PII1, A0A2P6PJE0, A0A2P6PJG1, A0A2P6PJG2, A0A2P6PJX0, A0A2P6PL10, A0A2P6PPI9, A0A2P6PXC5, A0A2P6PYS8, A0A2P6PZY6, A0A2P6Q248, A0A2P6Q671, A0A2P6Q752, A0A2P6Q766, A0A2P6Q937, A0A2P6QB53, A0A2P6QCS3, A0A2P6QF12, A0A2P6QHZ5, A0A2P6QJX7, A0A2P6QNT9, A0A2P6QPY3, A0A2P6R5Y3, A0A2P6RAK2, A0A2P6RBL8, A0A2P6RCN9, A0A2P6RCQ3, A0A2P6RGQ0, A0A2P6RHV0, A0A2P6RK10, A0A2P6RLS3, A0A2P6RLV0, A0A2P6RQY4, A0A2P6RSK9, A0A2P6RSL3, A0A2P6RSL7, A0A2P6RTF5, A0A2P6S4T5, A0A2P6S5K9, A0A2P6SGM9, A0A2P6SIU4, A0A2P6SIV7, A0A2P6SLE6, A0A2P6SPX5
Ascorbate and aldarate metabolism: A0A2P6P342, A0A2P6PII1, A0A2P6PJE0, A0A2P6PJG1, A0A2P6PJG2, A0A2P6PL10, A0A2P6PPI9, A0A2P6PXC5, A0A2P6PZY6, A0A2P6Q248, A0A2P6Q671, A0A2P6Q752, A0A2P6QB53, A0A2P6QCS3, A0A2P6QF12, A0A2P6QHZ5, A0A2P6QJX7, A0A2P6QNT9, A0A2P6QPY3, A0A2P6R5Y3, A0A2P6RAK2, A0A2P6RBL8, A0A2P6RCN9, A0A2P6RCQ3, A0A2P6RGQ0, A0A2P6RK10, A0A2P6RLS3, A0A2P6RLV0, A0A2P6RQY4, A0A2P6RSL7, A0A2P6RTF5, A0A2P6S5K9, A0A2P6SGM9, A0A2P6SIU4, A0A2P6SIV7
Ascorbate and aldarate metabolism: A0A2P6PII1, A0A2P6PL10, A0A2P6PXC5, A0A2P6PZY6, A0A2P6QB53, A0A2P6QF12, A0A2P6QHZ5, A0A2P6QNT9, A0A2P6RAK2, A0A2P6RBL8, A0A2P6RCN9, A0A2P6RCQ3, A0A2P6RGQ0, A0A2P6RLS3, A0A2P6RLV0, A0A2P6S5K9, A0A2P6SIU4, A0A2P6SIV7
Ascorbate and aldarate metabolism: A0A2P6PXC5, A0A2P6PZY6, A0A2P6QB53, A0A2P6QF12, A0A2P6QHZ5, A0A2P6QNT9, A0A2P6RAK2, A0A2P6RBL8, A0A2P6RCN9, A0A2P6RGQ0, A0A2P6S5K9, A0A2P6SIU4, A0A2P6SIV7
L-gulonolactone oxidase activity, and Monodehydroascorbate reductase (NADH) activity: A0A2P6PZY6, A0A2P6QB53, A0A2P6QF12, A0A2P6RAK2, A0A2P6RGQ0, A0A2P6S5K9, A0A2P6SIU4, A0A2P6SIV7
L-ascorbic acid biosynthetic process, and Inositol biosynthetic process: A0A2P6P342, A0A2P6PJE0, A0A2P6PJG1, A0A2P6PJG2, A0A2P6PPI9, A0A2P6Q248, A0A2P6Q671, A0A2P6Q752, A0A2P6QCS3, A0A2P6QJX7, A0A2P6QPY3, A0A2P6R5Y3, A0A2P6RK10, A0A2P6RQY4, A0A2P6RSL7, A0A2P6RTF5, A0A2P6SGM9
GDP-L-galactose/GDP-D-glucose phosphorylase, and GDP-mannose 3,5-epimerase: A0A2P6PJE0, A0A2P6Q671, A0A2P6QCS3, A0A2P6QPY3, A0A2P6R5Y3, A0A2P6SGM9
Inositol biosynthetic process, and 3(2),5 -bisphosphate nucleotidase HAL2: A0A2P6PPI9, A0A2P6Q248, A0A2P6Q752, A0A2P6QJX7, A0A2P6RQY4, A0A2P6RSL7
Inositol trisphosphate kinase activity, and Histidine phosphatase superfamily, clade-2: A0A2P6P4G6, A0A2P6PA67, A0A2P6PFX0, A0A2P6PJX0, A0A2P6PYS8, A0A2P6Q937, A0A2P6RHV0, A0A2P6S4T5, A0A2P6SLE6, A0A2P6SPX5
Inositol trisphosphate kinase activity, and Histidine phosphatase superfamily, clade-2: A0A2P6P4G6, A0A2P6PFX0, A0A2P6PJX0, A0A2P6Q937, A0A2P6SLE6
Class I peroxidase, and Peroxidase, active site: A0A2P6P264, A0A2P6P287, A0A2P6PKZ5, A0A2P6PL06, A0A2P6PXU2
Long-chain-alcohol oxidase, and Diacylglycerol kinase catalytic domain: A0A2P6PBF8, A0A2P6PV17, A0A2P6S0C1, A0A2P6S0G9, A0A2P6SMX2
Mixed, incl. Glycosyl hydrolase, family 13, catalytic domain, and Starch synthase, catalytic domain: A0A2P6P3W7, A0A2P6P638, A0A2P6P9I2, A0A2P6PHF3, A0A2P6PMB3, A0A2P6PMB7, A0A2P6PMC6, A0A2P6PME8, A0A2P6PNC6, A0A2P6PVK4, A0A2P6PW47, A0A2P6PZD3, A0A2P6PZJ8, A0A2P6Q2L7, A0A2P6Q4A6, A0A2P6Q545, A0A2P6Q6S0, A0A2P6Q6S8, A0A2P6Q6T1, A0A2P6Q9G0, A0A2P6QC12, A0A2P6QCM6, A0A2P6QCM9, A0A2P6QNT0, A0A2P6QS97, A0A2P6QWC1, A0A2P6R2S9, A0A2P6R343, A0A2P6R948, A0A2P6R9R3, A0A2P6RBK2, A0A2P6RH23, A0A2P6RPI4, A0A2P6RR79, A0A2P6S2I6, A0A2P6S3X6, A0A2P6S3Y6, A0A2P6S414, A0A2P6S4J0, A0A2P6S5S0, A0A2P6SH93, A0A2P6SHA2, A0A2P6SJ41, A0A2P6SKR7, A0A2P6SMN9, A0A2P6SNV2
Mixed, incl. Glycosyl hydrolase, family 13, catalytic domain, and Starch synthase, catalytic domain: A0A2P6P3W7, A0A2P6P9I2, A0A2P6PHF3, A0A2P6PMB3, A0A2P6PMB7, A0A2P6PNC6, A0A2P6PW47, A0A2P6PZD3, A0A2P6PZJ8, A0A2P6Q2L7, A0A2P6Q4A6, A0A2P6Q545, A0A2P6Q6S0, A0A2P6Q6S8, A0A2P6Q6T1, A0A2P6QC12, A0A2P6QCM9, A0A2P6QNT0, A0A2P6QS97, A0A2P6R2S9, A0A2P6R343, A0A2P6R948, A0A2P6RBK2, A0A2P6RH23, A0A2P6RPI4, A0A2P6RR79, A0A2P6S2I6, A0A2P6S3X6, A0A2P6S3Y6, A0A2P6S414, A0A2P6S4J0, A0A2P6S5S0, A0A2P6SH93, A0A2P6SHA2, A0A2P6SJ41, A0A2P6SMN9, A0A2P6SNV2
Mixed, incl. Glycosyl hydrolase, family 13, catalytic domain, and Starch synthase, catalytic domain: A0A2P6PHF3, A0A2P6PMB3, A0A2P6PMB7, A0A2P6PW47, A0A2P6PZD3, A0A2P6PZJ8, A0A2P6Q2L7, A0A2P6Q4A6, A0A2P6Q545, A0A2P6Q6S0, A0A2P6Q6S8, A0A2P6Q6T1, A0A2P6QC12, A0A2P6QCM9, A0A2P6QNT0, A0A2P6QS97, A0A2P6R2S9, A0A2P6R343, A0A2P6RBK2, A0A2P6RH23, A0A2P6RPI4, A0A2P6RR79, A0A2P6S2I6, A0A2P6S3X6, A0A2P6S3Y6, A0A2P6S414, A0A2P6S4J0, A0A2P6SH93, A0A2P6SHA2, A0A2P6SJ41, A0A2P6SMN9, A0A2P6SNV2
Alpha amylase, catalytic domain, and Starch synthase, catalytic domain: A0A2P6PHF3, A0A2P6PMB7, A0A2P6PW47, A0A2P6PZD3, A0A2P6PZJ8, A0A2P6Q2L7, A0A2P6Q4A6, A0A2P6Q545, A0A2P6QC12, A0A2P6QCM9, A0A2P6QNT0, A0A2P6QS97, A0A2P6R2S9, A0A2P6RBK2, A0A2P6RH23, A0A2P6RPI4, A0A2P6RR79, A0A2P6S414, A0A2P6S4J0, A0A2P6SMN9, A0A2P6SNV2
Alpha amylase, catalytic domain, and Glycogen/starch/alpha-glucan phosphorylase: A0A2P6PHF3, A0A2P6PMB7, A0A2P6PW47, A0A2P6PZD3, A0A2P6PZJ8, A0A2P6Q2L7, A0A2P6Q4A6, A0A2P6QCM9, A0A2P6QS97, A0A2P6R2S9, A0A2P6RBK2, A0A2P6RH23, A0A2P6RPI4, A0A2P6RR79, A0A2P6S414, A0A2P6SNV2
Glycoside hydrolase, family 13, N-terminal, and Glycogen/starch/alpha-glucan phosphorylase: A0A2P6PHF3, A0A2P6PW47, A0A2P6PZJ8, A0A2P6Q2L7, A0A2P6Q4A6, A0A2P6QS97, A0A2P6R2S9, A0A2P6RBK2, A0A2P6RH23, A0A2P6RR79, A0A2P6S414
Glycogen/starch/alpha-glucan phosphorylase, and Maltose metabolic process: A0A2P6PHF3, A0A2P6Q4A6, A0A2P6R2S9, A0A2P6RBK2, A0A2P6RH23
Glycosyl hydrolases family 31, conserved site, and Alpha-amylase, C-terminal beta-sheet: A0A2P6PMB3, A0A2P6Q6S0, A0A2P6Q6S8, A0A2P6Q6T1, A0A2P6R343, A0A2P6S3X6
Mixed, incl. Sucrose synthase activity, and Alpha-amylase C-terminal beta-sheet domain: A0A2P6P638, A0A2P6PMC6, A0A2P6PME8, A0A2P6Q9G0, A0A2P6QCM6, A0A2P6R9R3, A0A2P6SKR7
Mixed, incl. Ribosomal protein L34, and Mitochondrial ribosomal subunit S27: A0A2P6P9Y8, A0A2P6Q7J6, A0A2P6RGF7, A0A2P6RRW4, A0A2P6RY72
Mixed, incl. HAD-superfamily hydrolase, subfamily IIB, and Sucrose synthase: A0A2P6P1J8, A0A2P6P381, A0A2P6P3X5, A0A2P6P486, A0A2P6P5X8, A0A2P6P802, A0A2P6P859, A0A2P6PA65, A0A2P6PHR8, A0A2P6PKC6, A0A2P6PPF7, A0A2P6PTC4, A0A2P6PVK7, A0A2P6PWV7, A0A2P6PXR3, A0A2P6PYT1, A0A2P6Q4Y2, A0A2P6Q556, A0A2P6Q9L5, A0A2P6QJN2, A0A2P6QTW2, A0A2P6QTZ8, A0A2P6QWE4, A0A2P6QX28, A0A2P6R3P6, A0A2P6R442, A0A2P6RCW3, A0A2P6RFT1, A0A2P6RHU5, A0A2P6RIP2, A0A2P6RK63, A0A2P6RK73, A0A2P6RL03, A0A2P6RQW3, A0A2P6RUX7, A0A2P6S149, A0A2P6SBL5, A0A2P6SDM0, A0A2P6SGD1, A0A2P6SIU9, A0A2P6SME1, A0A2P6SMU1, A0A2P6SNT8
Trehalose-phosphatase, and Sucrose synthase: A0A2P6P1J8, A0A2P6P3X5, A0A2P6P486, A0A2P6P5X8, A0A2P6P802, A0A2P6P859, A0A2P6PA65, A0A2P6PHR8, A0A2P6PKC6, A0A2P6PPF7, A0A2P6PWV7, A0A2P6PXR3, A0A2P6PYT1, A0A2P6Q4Y2, A0A2P6Q556, A0A2P6Q9L5, A0A2P6QJN2, A0A2P6QTW2, A0A2P6QWE4, A0A2P6QX28, A0A2P6R3P6, A0A2P6R442, A0A2P6RCW3, A0A2P6RFT1, A0A2P6RHU5, A0A2P6RIP2, A0A2P6RK63, A0A2P6RK73, A0A2P6RL03, A0A2P6RQW3, A0A2P6RUX7, A0A2P6S149, A0A2P6SBL5, A0A2P6SDM0, A0A2P6SIU9, A0A2P6SME1, A0A2P6SMU1, A0A2P6SNT8
Sucrose synthase, and Starch biosynthesis: A0A2P6P1J8, A0A2P6P486, A0A2P6P802, A0A2P6PKC6, A0A2P6PPF7, A0A2P6PWV7, A0A2P6PXR3, A0A2P6PYT1, A0A2P6QJN2, A0A2P6QWE4, A0A2P6QX28, A0A2P6RCW3, A0A2P6RFT1, A0A2P6RHU5, A0A2P6RIP2, A0A2P6RK63, A0A2P6RK73, A0A2P6RL03, A0A2P6S149, A0A2P6SBL5, A0A2P6SDM0, A0A2P6SIU9, A0A2P6SMU1
Starch biosynthesis, and Glycogen metabolic process: A0A2P6P1J8, A0A2P6P486, A0A2P6PPF7, A0A2P6PYT1, A0A2P6QJN2, A0A2P6QWE4, A0A2P6QX28, A0A2P6RHU5, A0A2P6RK63, A0A2P6S149, A0A2P6SDM0, A0A2P6SIU9, A0A2P6SMU1
Starch biosynthesis: A0A2P6P1J8, A0A2P6P486, A0A2P6PPF7, A0A2P6PYT1, A0A2P6S149, A0A2P6SIU9
Mixed, incl. Phosphoglucomutase, and UTP--glucose-1-phosphate uridylyltransferase: A0A2P6QJN2, A0A2P6RHU5, A0A2P6RK63, A0A2P6SDM0, A0A2P6SMU1
Sucrose phosphatase-like domain, and Sucrose synthase, plant/cyanobacteria: A0A2P6PKC6, A0A2P6RCW3, A0A2P6RFT1, A0A2P6RIP2, A0A2P6RL03, A0A2P6SBL5
Trehalose-phosphatase: A0A2P6P3X5, A0A2P6P5X8, A0A2P6P859, A0A2P6PA65, A0A2P6PHR8, A0A2P6Q4Y2, A0A2P6Q556, A0A2P6QTW2, A0A2P6R3P6, A0A2P6R442, A0A2P6SME1
Trehalose metabolism in response to stress, and Trehalase: A0A2P6P3X5, A0A2P6PA65, A0A2P6R3P6, A0A2P6R442, A0A2P6SME1
Phosphomannomutase, and Regulation of vitamin metabolic process: A0A2P6P268, A0A2P6QTT6, A0A2P6S512, A0A2P6SGY2, A0A2P6SKS3
Mixed, incl. Sucrose-phosphate synthase activity, and Inositol 3-alpha-galactosyltransferase activity: A0A2P6P8D4, A0A2P6PDL7, A0A2P6PDL9, A0A2P6PWN6, A0A2P6QJC9, A0A2P6QT41, A0A2P6QT61, A0A2P6QZC1, A0A2P6R7Q1, A0A2P6RWL6, A0A2P6SJW9
Mixed, incl. Sucrose-phosphate synthase activity, and Glycosyl-transferase family 4: A0A2P6P8D4, A0A2P6PDL9, A0A2P6QT41, A0A2P6QZC1, A0A2P6RWL6, A0A2P6SJW9
Nucleotide-sugar biosynthetic process, and Galactose catabolism: A0A2P6P303, A0A2P6P644, A0A2P6P794, A0A2P6P7G5, A0A2P6P9N8, A0A2P6PH53, A0A2P6PRI4, A0A2P6PWT6, A0A2P6PWU2, A0A2P6PXJ3, A0A2P6PYP5, A0A2P6PYW0, A0A2P6PZS7, A0A2P6Q080, A0A2P6Q254, A0A2P6Q279, A0A2P6Q2S0, A0A2P6Q6P6, A0A2P6Q7B4, A0A2P6Q9N1, A0A2P6Q9U4, A0A2P6Q9W3, A0A2P6Q9Y3, A0A2P6QCA4, A0A2P6QDS2, A0A2P6QE26, A0A2P6QES8, A0A2P6QGG7, A0A2P6QIJ9, A0A2P6QNY6, A0A2P6QU17, A0A2P6QVZ3, A0A2P6QW35, A0A2P6QYH2, A0A2P6QZ79, A0A2P6R2H5, A0A2P6R2M1, A0A2P6R3L3, A0A2P6R480, A0A2P6RAB1, A0A2P6RB45, A0A2P6RBX9, A0A2P6RE13, A0A2P6RFW3, A0A2P6RHM5, A0A2P6RJP4, A0A2P6RLY9, A0A2P6RPI1, A0A2P6S035, A0A2P6S0J3, A0A2P6S0S4, A0A2P6SDL8, A0A2P6SFY8, A0A2P6SG00, A0A2P6SJD4, A0A2P6SJE6, A0A2P6SK93
Nucleotide-sugar biosynthetic process, and Galactose catabolism: A0A2P6P303, A0A2P6P644, A0A2P6P794, A0A2P6P7G5, A0A2P6PRI4, A0A2P6PWT6, A0A2P6PWU2, A0A2P6PXJ3, A0A2P6PYW0, A0A2P6PZS7, A0A2P6Q254, A0A2P6Q279, A0A2P6Q2S0, A0A2P6Q6P6, A0A2P6Q9N1, A0A2P6Q9U4, A0A2P6Q9W3, A0A2P6Q9Y3, A0A2P6QCA4, A0A2P6QES8, A0A2P6QGG7, A0A2P6QIJ9, A0A2P6QNY6, A0A2P6QU17, A0A2P6QW35, A0A2P6QYH2, A0A2P6QZ79, A0A2P6R2M1, A0A2P6R480, A0A2P6RAB1, A0A2P6RB45, A0A2P6RE13, A0A2P6RFW3, A0A2P6RHM5, A0A2P6RJP4, A0A2P6RLY9, A0A2P6S035, A0A2P6S0S4, A0A2P6SDL8, A0A2P6SFY8, A0A2P6SG00, A0A2P6SK93
Nucleotide-sugar biosynthetic process, and UDP-glucose 4-epimerase: A0A2P6P303, A0A2P6P644, A0A2P6P794, A0A2P6P7G5, A0A2P6PWT6, A0A2P6PWU2, A0A2P6PXJ3, A0A2P6PZS7, A0A2P6Q254, A0A2P6Q2S0, A0A2P6Q6P6, A0A2P6Q9N1, A0A2P6QCA4, A0A2P6QGG7, A0A2P6QIJ9, A0A2P6QU17, A0A2P6QW35, A0A2P6QYH2, A0A2P6R2M1, A0A2P6RAB1, A0A2P6RFW3, A0A2P6RHM5, A0A2P6RLY9, A0A2P6S035, A0A2P6S0S4, A0A2P6SDL8, A0A2P6SK93
